Abscisic acid biosynthesis

Organism: Oryza longistaminata
Source: Plant Reactome R-OLO-1119374; GO: abscisic acid biosynthetic process (GO:0009688)

Inferred computationally, by protein orthology, from the curated rice pathway; names of forms and residue numbers follow that pathway's proteins.

Parent pathway: ABA biosynthesis and mediated signaling; Abscisic acid homeostasis

Steps in order:

Step 1. 9-cis-epoxycarotenoid dioxygenase
9'-cis-neoxanthin [plastid] + O2 [plastid] → C25-allenic-apo-aldehyde [plastid] + xanthoxin [cytosol]
Enzyme or catalyst: KN538843.1_FG035 [plastid], 9-cis-epoxycarotenoid dioxygenase activity (EC 1.13.11.51)
Where:
  C25-allenic-apo-aldehyde = (3S,5R,6R)-3,5-dihydroxy-6,7-didehydro-5,6-dihydro-12'-apo-beta-caroten-12'-al
  xanthoxin = 2-cis,4-trans-xanthoxin
Next: step 2

Step 2. Xanthoxin dehydrogenase
NAD+ + xanthoxin → H+ + NADH + abscisic aldehyde
Compartment: cytosol
Enzyme or catalyst: KN539025.1_FG004, oxidoreductase activity (EC 1)
Next: step 3

Step 3. Abscisic-aldehyde oxidase
H2O + O2 + abscisic aldehyde → ABA + H2O2
Compartment: cytosol
Enzyme or catalyst: abscisic aldehyde oxidase, aldehyde oxidase activity (EC 1.2.3.1)
Where:
  ABA = (+)-abscisate
  abscisic aldehyde oxidase = any of KN539707.1_FG006, KN541773.1_FG001

Genes (4): KN538843.1_FG035, KN539025.1_FG004, KN539707.1_FG006, KN541773.1_FG001